Organism: Erigeron canadensis
Source: MapMan bin assignment (PLAZA 5.0)

Genes assigned to this bin (4):
ECA232G4331, ECA246G0931, ECA247G0574, ECA233G4481

MapMan bin: Protein modification > phosphorylation > TKL protein kinase superfamily > receptor-like protein kinase (RLCK-X)
Identifier: 18.4.1.40
Parent bin: Protein modification > phosphorylation > TKL protein kinase superfamily
